Organism: Acidianus brierleyi. Proteins placed by automatic annotation (unreviewed entries).

Other members. Genes: treZ (DFR85_11615, A0A2U9IGI1)

Pathway: trehalose biosynthesis (glycan biosynthesis) in Acidianus brierleyi.
